A KEGG organism pathway
Organism: Mycoplasma ovis (Prokaryotes > Bacteria > Mycoplasmatota > Mycoplasma)
Projected from a reference pathway through KEGG orthologs, so not all of it need apply to this organism.
Only part of this genome's gene assignments is listed here.

Genes:
- OVS_01380: DNA ligase (NAD+) [K01972; EC 6.5.1.2]
- OVS_01400: ATP-dependent DNA helicase UvrD/PcrA/SRS2 [K03657; EC 5.6.2.4]

Name of this pathway: Nucleotide excision repair - Mycoplasma ovis
KEGG pathway mov03420
Class: Genetic Information Processing > Replication and repair

Nucleotide excision repair (NER) is a mechanism to recognize and repair bulky DNA damage caused by compounds, environmental carcinogens, and exposure to UV-light. In humans hereditary defects in the NER pathway are linked to at least three diseases: xeroderma pigmentosum (XP), Cockayne syndrome (CS), and trichothiodystrophy (TTD). The repair of damaged DNA involves at least 30 polypeptides within two different sub-pathways of NER known as transcription-coupled repair (TCR-NER) and global genome repair (GGR-NER). TCR refers to the expedited repair of lesions located in the actively transcribed strand of genes by RNA polymerase II (RNAP II). In GGR-NER the first step of damage recognition involves XPC-hHR23B complex together with XPE complex (in prokaryotes, uvrAB complex). The following steps of GGR-NER and TCR-NER are similar.
